Nutrient uptake > nitrogen assimilation > nitrate assimilation
Prasinoderma coloniale, MapMan bin assignment (PLAZA 5.0)

Identifier: 25.1.3
Parent bin: Nutrient uptake > nitrogen assimilation
Child terms with annotated genes: Nutrient uptake > nitrogen assimilation > nitrate assimilation > nitrate reductase (2); Nutrient uptake > nitrogen assimilation > nitrate assimilation > nitrite reductase (2)

Nutrient uptake > nitrogen assimilation > nitrate assimilation > nitrate reductase (2):
- PRCOL_00003047
- PRCOL_00004551

Nutrient uptake > nitrogen assimilation > nitrate assimilation > nitrite reductase (2):
PRCOL_00002965, PRCOL_00004550
